MapMan bin: Coenzyme metabolism > molybdenum cofactor biosynthesis > molybdopterin biosynthesis > molybdopterin synthase complex > catalytic component CNX6
Species: Oryza alta
Database: MapMan bin assignment (PLAZA 5.0)
Identifier: 7.1.2.2.1
Parent bin: Coenzyme metabolism > molybdenum cofactor biosynthesis > molybdopterin biosynthesis > molybdopterin synthase complex

Genes assigned to this bin (2):
- GWHGAZTO016518
- GWHGAZTO068275
